Lipopolysaccharide biosynthesis in Lachnospiraceae nov ERR1204064
Subsystem of AGORA2 Lachnospiraceae nov ERR1204064, a genome-scale metabolic model of Lachnospiraceae nov ERR1204064, version 2.01. It holds 3 reactions and 4 genes.
Reactions are grouped by the subsystem they have in other AGORA2 strains.

reaction | equation | compartment | EC | gene rule | PMID
GLCTR4r: Glucosyltransferase IV, reversible | phosphate + Sucrose ⇌ D-Fructose + D-Glucose 1-phosphate | cytoplasm | 2.4.1.- | ERR1204064.contigs.RAST.CDS.1521 | -
GMHEPPA: D-glycero-D-manno-heptose 1,7-bisphosphate phosphatase | D-Glycero-D-manno-heptose 1,7-bisphosphate + H2O → D-Glycero-D-manno-heptose 1-phosphate + phosphate | cytoplasm | 3.1.3.82, 3.1.3.83 | ERR1204064.contigs.RAST.CDS.2076 | -
TDPDRRr: dTDP-4-dehydrorhamnose reductase, reversible | dTDP-4-dehydro-6-deoxy-L-mannose(2-) + H+ + NADPH ⇌ dTDP-L-rhamnose + NADP+ | cytoplasm | 1.1.1.133 | ERR1204064.contigs.RAST.CDS.2845 or ERR1204064.contigs.RAST.CDS.1388 | -

Genes: ERR1204064.contigs.RAST.CDS.1521, ERR1204064.contigs.RAST.CDS.2076, ERR1204064.contigs.RAST.CDS.2845, ERR1204064.contigs.RAST.CDS.1388